(R)-mevalonate degradation in Hwanghaeella grinnelliae

Class: Metabolic intermediate metabolism. Proteins placed by automatic annotation (unreviewed entries).

Sub-pathway: (S)-3-hydroxy-3-methylglutaryl-CoA from (R)-mevalonate
Step 1 of 1: hydroxymethylglutaryl-CoA reductase (EC 1.1.1.88). Genes: EOI86_00470 (A0A3S3UPZ3)
  (R)-mevalonate + 2 NAD(+) + CoA = (3S)-3-hydroxy-3-methylglutaryl-CoA + 2 NADH + 2 H(+) [RHEA:14833]
